Organism: Quercus lobata
Source: MapMan bin assignment (PLAZA 5.0)

Genes assigned to this bin (1):
- QL01p025860

MapMan bin: RNA processing > pre-mRNA splicing > U2-type-intron-specific major spliceosome > U2 small nuclear ribonucleoprotein particle (snRNP) > protein factor (U2B)
Identifier: 16.2.1.2.2
Parent bin: RNA processing > pre-mRNA splicing > U2-type-intron-specific major spliceosome > U2 small nuclear ribonucleoprotein particle (snRNP)
